Menaquinone biosynthesis in Flavobacterium chungangense

Class: Quinol/quinone metabolism. Proteins placed by automatic annotation (unreviewed entries).

Sub-pathway: menaquinol from 1,4-dihydroxy-2-naphthoate
Step 1 of 2: 1,4-dihydroxy-2-naphthoate polyprenyltransferase (EC 2.5.1.74). Genes: menA (FLACHUCJ7_03871, A0A6V6ZA52)
  an all-trans-polyprenyl diphosphate + 1,4-dihydroxy-2-naphthoate + H(+) = a 2-demethylmenaquinol + CO2 + diphosphate [RHEA:26478]
Step 2 of 2: demethylmenaquinone methyltransferase (EC 2.1.1.163). Genes: menG (FLACHUCJ7_01720, A0A6V6YZG4)
  a 2-demethylmenaquinol + S-adenosyl-L-methionine = a menaquinol + S-adenosyl-L-homocysteine + H(+) [RHEA:42640]

Not placed at a step:
Member: 2-succinyl-5-enolpyruvyl-6-hydroxy-3-cyclohexene-1-carboxylic-acid synthase (EC 2.2.1.9). Genes: menD (FLACHUCJ7_04506, A0A6V6ZE87)
  isochorismate + 2-oxoglutarate + H(+) = 5-enolpyruvoyl-6-hydroxy-2-succinyl-cyclohex-3-ene-1-carboxylate + CO2 [RHEA:25593]
Member: 1,4-dihydroxy-2-naphthoyl-CoA synthase (EC 4.1.3.36). Genes: menB (FLACHUCJ7_03870, A0A6V6ZA45)
  2-succinylbenzoyl-CoA + H(+) = 1,4-dihydroxy-2-naphthoyl-CoA + H2O [RHEA:26562]
